Spermidine biosynthesis in Marilutibacter maris

Class: Amine and polyamine biosynthesis. Proteins placed by automatic annotation (unreviewed entries).

Sub-pathway: spermidine from putrescine
Step 1 of 1: spermidine synthase (EC 2.5.1.16). Genes: speE (C9I47_3089, A0A2U9T875)
  S-adenosyl 3-(methylsulfanyl)propylamine + putrescine = S-methyl-5'-thioadenosine + spermidine + H(+) [RHEA:12721]
